Organism: Schrenkiella parvula
Source: MapMan bin assignment (PLAZA 5.0)

Genes assigned to this bin (1):
- Sp7g26920

MapMan bin: Cell cycle organisation > cell cycle control > cyclin-dependent regulation > cyclin-dependent protein kinase complex > catalytic component CDKF
Identifier: 13.1.1.2.6
Parent bin: Cell cycle organisation > cell cycle control > cyclin-dependent regulation > cyclin-dependent protein kinase complex
